EMBL GEMs Richelia intracellularis HH01: Aromatic Compounds Degradation, B Ketoadipate pathway
Organism: Richelia intracellularis HH01
4 reactions and 1 gene.
The model file names no subsystems; reactions are grouped by the subsystem or pathway that their identifiers have in BiGG, VMH, KEGG or MetaCyc, so a group may be only a fragment of its pathway.

- 3-Dehydroshikimate → H2O + 3,4-Dihydroxybenzoate in the cytosol. Dehydroshikimate dehydratase (EC 4.2.1.118), no gene assigned.
- O2 + 3,4-Dihydroxybenzoate → 2 H+ + Cis,cis-Butadiene-1,2,4-tricarboxylate in the cytosol. Protocatechuate 3 4 dioxygenase (EC 1.13.11.3), no gene assigned.
- H+ + Cis,cis-Butadiene-1,2,4-tricarboxylate → 4-Carboxymuconolactone in the cytosol. MUCCY kt (EC 5.5.1.2), no gene assigned.
- H2O + 5-Oxo-4,5-dihydrofuran-2-acetate → H+ + 3-Oxoadipate in the cytosol. 3-oxoadipate enol-lactone hydrolase (EC 3.1.1.24), encoded by WP_044304964.1.